Cyclic 2,3-diphosphoglycerate biosynthesis in Methanobrevibacter arboriphilus JCM 13429 = DSM 1125

Class: Thermoadapter biosynthesis. Proteins placed by automatic annotation (unreviewed entries).

Sub-pathway: cyclic 2,3-diphosphoglycerate from 2-phospho-D-glycerate
Step 1 of 2: 2-phosphoglycerate kinase (EC 2.7.2.16). Genes: pgk1 (MBBAR_6c02400, A0A1V6N346)
  (2R)-2-phosphoglycerate + ATP = (2R)-2,3-bisphosphoglycerate + ADP + H(+) [RHEA:42408]
